MapMan bin: Polyamine metabolism > cadaverine biosynthesis > lysine decarboxylase
Species: Utricularia gibba
Database: MapMan bin assignment (PLAZA 5.0)
Identifier: 8.3.1
Parent bin: Polyamine metabolism > cadaverine biosynthesis

Genes assigned to this bin (2):
- unitig_578.g16395
- unitig_578.g16396
